One subsystem of 16bestgem Chordaria linearis, a genome-scale metabolic model of Chordaria linearis: 4 reactions and 20 genes.

1. Biotin holoenzyme synthetase
   a [biotin carboxyl-carrier protein]-L-lysine + biotin + ATP → diphosphate + AMP + a [biotin carboxyl-carrier protein]-N6-biotinyl-L-lysine + H+  (cytosol)
   Genes: (C_linearis_contig19_4437_1) or (C_linearis_contig4_9774_1) or (C_linearis_contig58_12789_1) or (C_linearis_contig43_10722_1)

2. RXN-7101
   2 a [biotin carboxyl-carrier protein]-N6-biotinyl-L-lysine → a [biotin carboxyl-carrier-protein dimer]-N6-biotinyl-L-lysine  (cytosol)

3. biotin carboxylase
   hydrogencarbonate + a [biotin carboxyl-carrier-protein dimer]-N6-biotinyl-L-lysine + ATP → phosphate + a [carboxyl-carrier protein dimer]-N6-carboxybiotinyl-L-lysine + ADP + H+  (cytosol)
   Genes: (C_linearis_contig49_11384_1) or (C_linearis_contig27_6856_1) or (C_linearis_contig31_8260_1) or (C_linearis_contig5_11572_1) or (C_linearis_contig2_4849_1) or (C_linearis_contig2_4849_1 and C_linearis_contig31_8260_1) or (C_linearis_contig88_16375_1) or (C_linearis_contig16_3649_1) or (C_linearis_contig8_15712_1)

4. RXN0-5055
   acetyl-CoA + a [carboxyl-carrier protein dimer]-N6-carboxybiotinyl-L-lysine → malonyl-CoA + a [biotin carboxyl-carrier-protein dimer]-N6-biotinyl-L-lysine  (cytosol)
   Genes: (C_linearis_contig70_14732_1) or (C_linearis_contig57_12663_1) or (C_linearis_contig2_4849_1 and C_linearis_contig31_8260_1) or (C_linearis_contig49_11384_1) or (C_linearis_contig24_6100_1) or (C_linearis_contig5_11572_1) or (C_linearis_contig2_4849_1) or (C_linearis_contig31_8260_1) or (C_linearis_contig41_10248_1) or (C_linearis_contig152_3461_1 and C_linearis_contig176_4132_1) or (C_linearis_contig44_10850_1) or (C_linearis_contig176_4132_1) or (C_linearis_contig152_3461_1) or (C_linearis_contig10_568_1)

Genes: C_linearis_contig49_11384_1, C_linearis_contig27_6856_1, C_linearis_contig31_8260_1, C_linearis_contig5_11572_1, C_linearis_contig2_4849_1, C_linearis_contig88_16375_1, C_linearis_contig16_3649_1, C_linearis_contig8_15712_1, C_linearis_contig19_4437_1, C_linearis_contig4_9774_1, C_linearis_contig58_12789_1, C_linearis_contig43_10722_1, C_linearis_contig70_14732_1, C_linearis_contig57_12663_1, C_linearis_contig24_6100_1, C_linearis_contig41_10248_1, C_linearis_contig152_3461_1, C_linearis_contig176_4132_1, C_linearis_contig44_10850_1, C_linearis_contig10_568_1

Subsystem: biotin-carboxyl carrier protein assembly